Organism: Solanum tuberosum
Source: MapMan bin assignment (Mercator4 v7, UniTato)

Photoreceptor (2):
Soltu.DM.01G008480, Soltu.DM.05G006390

MapMan bin: External stimuli response > light > UV-A/blue light > PLP-mediated photoperception
Identifier: 26.1.2.4
Parent bin: External stimuli response > light > UV-A/blue light
Child terms with annotated genes: External stimuli response > light > UV-A/blue light > PLP-mediated photoperception > photoreceptor *(PLP) (2)
